AMP biosynthesis via de novo pathway in Lipomyces starkeyi NRRL Y-11557

Class: Purine metabolism. Proteins placed by automatic annotation (unreviewed entries).

Sub-pathway: AMP from IMP
Step 1 of 2: adenylosuccinate synthase (EC 6.3.4.4). Genes: LIPSTDRAFT_75169 (A0A1E3PZ38)
  IMP + L-aspartate + GTP = N(6)-(1,2-dicarboxyethyl)-AMP + GDP + phosphate + 2 H(+) [RHEA:15753]
Step 2 of 2: adenylosuccinate lyase (EC 4.3.2.2). Genes: LIPSTDRAFT_25577 (A0A1E3QDH7)
  (2S)-2-[5-amino-1-(5-phospho-beta-D-ribosyl)imidazole-4-carboxamido]succinate = 5-amino-1-(5-phospho-beta-D-ribosyl)imidazole-4-carboxamide + fumarate [RHEA:23920]
  N(6)-(1,2-dicarboxyethyl)-AMP = fumarate + AMP [RHEA:16853]
